EMBL GEMs Holospora undulata HU1: Murein Recycling
Organism: Holospora undulata HU1
15 reactions and 5 genes.
The model file names no subsystems; reactions are grouped by the subsystem or pathway that their identifiers have in BiGG, VMH, KEGG or MetaCyc, so a group may be only a fragment of its pathway.

1. D alanine D alanine dipeptidase (ALAALAD_1), EC 3.4.13.22
   D-Alanyl-D-alanine + H2O → 2 D-Alanine  (periplasm)

2. Murein D,D-endopeptidase (murein4px4px4p) (periplasm) (MDDEP4pp)
   H2O + Three disacharide linked murein units (tetrapeptide crosslinked tetrapeptide (A2pm->D-ala) & tetrapeptide corsslinked tetrapeptide (A2pm->D-ala)) (middle of chain) → Three disacharide linked murein units (tetrapeptide crosslinked tetrapeptide (A2pm->D-ala), one uncrosslinked tetrapaptide) (middle of chain)  (periplasm)

3. Murein lytic transglycosylase (murein4px4p4p) (periplasm) (MLTGY4pp)
   Three disacharide linked murein units (tetrapeptide crosslinked tetrapeptide (A2pm->D-ala), one uncrosslinked tetrapaptide) (middle of chain) → N-Acetyl-D-glucosamine(anhydrous)N-Acetylmuramyl-tetrapeptide + Two disacharide linked murein units, tetrapeptide corsslinked tetrapeptide (A2pm->D-ala) (middle of chain)  (periplasm)
   Genes: WP_023491860.1

4. N-Acetyl-D-glucosamine(anhydrous)N-Acetylmuramyl-tetrapeptide amidase (periplasm) (AGM4PApp)
   N-Acetyl-D-glucosamine(anhydrous)N-Acetylmuramyl-tetrapeptide + H2O → L-alanine-D-glutamate-meso-2,6-diaminoheptanedioate-D-alanine + N-Acetyl-D-glucosamine(anhydrous)N-Acetylmuramic acid  (periplasm)

5. Tetrapeptide (LalaDgluMdapDala) transport via ABC system (periplasm) (4PEPTabcpp)
   ATP [cytosol] + H2O [cytosol] + L-alanine-D-glutamate-meso-2,6-diaminoheptanedioate-D-alanine [periplasm] → L-alanine-D-glutamate-meso-2,6-diaminoheptanedioate-D-alanine [cytosol] + ADP [cytosol] + H+ [cytosol] + Phosphate [cytosol]

6. UDP-N-acetylmuramate:L-alanyl-gamma-D-glutamyl-meso-diaminopimelate-D-alanine ligase (UM4PL)
   L-alanine-D-glutamate-meso-2,6-diaminoheptanedioate-D-alanine + ATP + UDP-N-acetylmuramate → ADP + H+ + Phosphate + UDP-N-acetylmuramoyl-L-alanyl-D-gamma-glutamyl-meso-2,6-diaminopimelate-D-alanine  (cytosol)

7. UDP-N-acetylmuramoyl-L-alanyl-D-gamma-glutamyl-meso-2,6-diaminopimelate-D-alanine L,D-carboxypeptidase (UM4PCP)
   H2O + UDP-N-acetylmuramoyl-L-alanyl-D-gamma-glutamyl-meso-2,6-diaminopimelate-D-alanine → D-Alanine + UDP-N-acetylmuramoyl-L-alanyl-D-gamma-glutamyl-meso-2,6-diaminopimelate  (cytosol)
   Genes: WP_006294678.1

8. N-Acetyl-D-glucosamine(anhydrous)N-Acetylmuramyl-tetrapeptide L,D-carboxypeptidase (periplasmic) (AGM4PCPpp)
   N-Acetyl-D-glucosamine(anhydrous)N-Acetylmuramyl-tetrapeptide + H2O → D-Alanine + N-Acetyl-D-glucosamine(anhydrous)N-Acetylmuramyl-tripeptide  (periplasm)

9. N-Acetyl-D-glucosamine(anhydrous)N-Acetylmuramyl-tripeptide amidase (periplasm) (AGM3PApp)
   N-Acetyl-D-glucosamine(anhydrous)N-Acetylmuramyl-tripeptide + H2O → L-alanine-D-glutamate-meso-2,6-diaminoheptanedioate + N-Acetyl-D-glucosamine(anhydrous)N-Acetylmuramic acid  (periplasm)

10. Murein D,D-endopeptidase (murein4px4p) (periplasm) (MDDEP1pp)
   H2O + Two disacharide linked murein units, tetrapeptide corsslinked tetrapeptide (A2pm->D-ala) (middle of chain) → Two linked disacharide tetrapeptide murein units (uncrosslinked, middle of chain)  (periplasm)

11. Murein lytic transglycosylase (murein4p4p) (periplasm) (MLTGY1pp)
   Two linked disacharide tetrapeptide murein units (uncrosslinked, middle of chain) → 2 N-Acetyl-D-glucosamine(anhydrous)N-Acetylmuramyl-tetrapeptide  (periplasm)
   Genes: WP_023491860.1

12. Murein L,D-endopeptidase (murein3px3p) (periplasm) (MLDEP1pp)
   H2O + Two disacharide linked murein units, tripeptide crosslinked tripeptide (A2pm->A2pm) (middle of chain) → Two linked disacharide tripeptide murein units (uncrosslinked, middle of chain)  (periplasm)
   Genes: WP_006292154.1 or WP_006303508.1 or WP_035574843.1

13. Murein lytic transglycosylase (murein3p3p) (periplasm) (MLTGY3pp)
   Two linked disacharide tripeptide murein units (uncrosslinked, middle of chain) → 2 N-Acetyl-D-glucosamine(anhydrous)N-Acetylmuramyl-tripeptide  (periplasm)
   Genes: WP_023491860.1

14. Murein L,D-endopeptidase (murein5px3p) (periplasm) (MLDEP2pp)
   H2O + Two disacharide linked murein units, pentapeptide corsslinked tripeptide (A2pm->A2pm) (middle of chain) → Two linked disacharide pentapeptide and tripeptide murein units (uncrosslinked, middle of chain)  (periplasm)
   Genes: WP_006292154.1 or WP_006303508.1 or WP_035574843.1

15. Murein lytic transglycosylase (murein4p3p) (periplasm) (MLTGY2pp)
   Two linked disacharide tetrapeptide and tripeptide murein units (uncrosslinked, middle of chain) → N-Acetyl-D-glucosamine(anhydrous)N-Acetylmuramyl-tripeptide + N-Acetyl-D-glucosamine(anhydrous)N-Acetylmuramyl-tetrapeptide  (periplasm)
   Genes: WP_023491860.1

Genes: WP_006292154.1, WP_006303508.1, WP_035574843.1, WP_023491860.1, WP_006294678.1